miR-517 relationship with ARCN1 and USP1
Organism: Sus scrofa. WikiPathways WP3596.
This pathway was inferred from Homo sapiens pathway WP3596.gpml (WP3596_r137164) with a 83.0% conversion rate.
Classified as: regulatory pathway

Schematic summarizing predicted miR-517a relationships with ARCN1 and USP1.

A genomewide miRNA mimic toxicity screen indicates common and selective vulnerabilities of epithelial ovarian cancer cells. miR-517a targets a common vulnerability, primarily via its target ARCN1.

Proteins on this pathway have targeted assays available via the Assay Portal.

Interactions (the order is not curated; it follows the arrows of the diagram):
1. hsa-miR-517a-3p -| ARCN1
2. hsa-miR-517a-3p -| USP1
3. ARCN1 -> Cell viability
4. USP1 -> (ID1, ID2)
5. (ID1, ID2) -| CDKN1A
6. CDKN1A -| Cell cycle progression

Genes and proteins (5): CDKN1A, ID1, USP1, ARCN1, ID2

References:
- Shields BB et al. (2015) A genome-scale screen reveals context-dependent ovarian cancer sensitivity to miRNA overexpression. Mol Syst Biol. PMID 26655797